Lipopolysaccharide biosynthesis in Sulfidibacter corallicola

Class: Bacterial outer membrane biogenesis. Proteins placed by automatic annotation (unreviewed entries).

Member: 3-deoxy-8-phosphooctulonate synthase (EC 2.5.1.55). Genes: kdsA (J3U87_05885, A0A8A4TZQ8)
  D-arabinose 5-phosphate + phosphoenolpyruvate + H2O = 3-deoxy-alpha-D-manno-2-octulosonate-8-phosphate + phosphate [RHEA:14053]
